Hydrogen sulfide biosynthesis in Nocardia amikacinitolerans

Class: Sulfur metabolism. Proteins placed by automatic annotation (unreviewed entries).

Sub-pathway: sulfite from sulfate
Step 1 of 3: sulfate adenylyltransferase (EC 2.7.7.4); adenylyl-sulfate kinase (EC 2.7.1.25). Genes: cysC (SAMN04244553_0399, A0A285KT38)
  sulfate + ATP + H(+) = adenosine 5'-phosphosulfate + diphosphate [RHEA:18133]
  adenosine 5'-phosphosulfate + ATP = 3'-phosphoadenylyl sulfate + ADP + H(+) [RHEA:24152]
